4 hydroxyphenylacetate catabolism in Caldanaerovirga acetigignens DSM 18802
Subsystem of EMBL GEMs Caldanaerovirga acetigignens DSM 18802, a genome-scale metabolic model of Caldanaerovirga acetigignens DSM 18802. It holds 6 reactions and 3 genes.
The model file names no subsystems; reactions are grouped by the subsystem or pathway that their identifiers have in BiGG, VMH, KEGG or MetaCyc, so a group may be only a fragment of its pathway.

- FADH2 + O2 + 4-Hydroxyphenylacetate => FAD + H2O + 3-4-Dihydroxyphenylacetate in the cytosol. 4 hydroxyphenylacetate 3 monooxygenase FADH2 (EC 1.14.14.9), no gene assigned.
- O2 + 3-4-Dihydroxyphenylacetate => H+ + 2-Hydroxy-5-carboxymethylmuconate-Semialdehyde in the cytosol. 3 4 dihydroxyphenylacetate 2 3 dioxygenase (EC 1.13.11.15), encoded by WP_073257460.1.
- H2O + NAD+ + 2-Hydroxy-5-carboxymethylmuconate-Semialdehyde => 2 H+ + NADH + 5-Carboxymethyl-2-hydroxymuconate in the cytosol. 4 carboxy 2 hydroxymuconate 6 semialdehyde dehydrogenase (EC 1.2.1.60), encoded by WP_073254336.1.
- H+ + 5-Carboxy-2-oxohept-3-enedioate => CO2 + 2-Hydroxyhepta-2-4-dienedioate in the cytosol. 5 carboxy 2 oxohept 3 enedioate decarboxylation, encoded by WP_073258087.1.
- H2O + 2-Hydroxyhepta-2-4-dienedioate => 4-Hydroxy-2-ketopimelate in the cytosol. 2hh24dd hydratase, no gene assigned.
- 4-Hydroxy-2-ketopimelate => Pyruvate + Succinic semialdehyde in the cytosol. 4h2kpi Lyase (EC 4.1.2.52), no gene assigned.